A KEGG organism pathway
Organism: Megamonas funiformis (Prokaryotes > Bacteria > other Bacillota > Megamonas)
Projected from a reference pathway through KEGG orthologs, so not all of it need apply to this organism.

[Reaction sequence 1]
Step 1: L-Aspartate => Iminoaspartate. L-Aspartate + Oxygen <=> Iminoaspartate + Hydrogen peroxide (R00481, EC 1.4.3.16). Catalysed by L-aspartate oxidase: GXM21_12220.
Step 2: Iminoaspartate => Quinolinate. Quinolinate + 2 H2O + Orthophosphate <=> Iminoaspartate + Glycerone phosphate (R04292, EC 2.5.1.72). Catalysed by quinolinate synthase: nadA (GXM21_12225).
Step 3: Quinolinate => Nicotinate D-ribonucleotide. Nicotinate D-ribonucleotide + Diphosphate + CO2 <=> Quinolinate + 5-Phospho-alpha-D-ribose 1-diphosphate (R03348, EC 2.4.2.19). Catalysed by nicotinate-nucleotide pyrophosphorylase (carboxylating): nadC (GXM21_12215).
Step 4: Nicotinate D-ribonucleotide <=> Deamino-NAD+. ATP + Nicotinate D-ribonucleotide <=> Diphosphate + Deamino-NAD+ (R03005, EC 2.7.7.18). Catalysed by nicotinate-nucleotide adenylyltransferase: GXM21_09285.
Step 5: Deamino-NAD+ => NAD+. ATP + Deamino-NAD+ + L-Glutamine + H2O <=> AMP + Diphosphate + NAD+ + L-Glutamate (R00257, EC 6.3.5.1). Catalysed by NAD+ synthase (glutamine-hydrolysing): nadE (GXM21_03680).

[Further reactions]
Nicotinate D-ribonucleotide <=> Nicotinate. Nicotinate D-ribonucleotide + Diphosphate + ADP + Orthophosphate <=> Nicotinate + 5-Phospho-alpha-D-ribose 1-diphosphate + ATP + H2O + H+ (R01724, EC 6.3.4.21). Catalysed by nicotinate phosphoribosyltransferase: GXM21_07590.
Nicotinate D-ribonucleotide => Nicotinate D-ribonucleoside. Nicotinate D-ribonucleotide + H2O <=> Nicotinate D-ribonucleoside + Orthophosphate (R03346, EC 3.1.3.5). Catalysed by 5'/3'-nucleotidase: surE (GXM21_09230); 5'-nucleotidase / UDP-sugar diphosphatase: GXM21_02735.
Nicotinate D-ribonucleoside <=> Nicotinate. Nicotinate D-ribonucleoside + Orthophosphate <=> Nicotinate + alpha-D-Ribose 1-phosphate + H+ (R02295, EC 2.4.2.1). Catalysed by purine-nucleoside phosphorylase: deoD (GXM21_00990).
Nicotinamide D-ribonucleotide <=> NAD+. ATP + Nicotinamide D-ribonucleotide <=> Diphosphate + NAD+ (R00137, EC 2.7.7.18). Catalysed by nicotinate-nucleotide adenylyltransferase: GXM21_09285.
NAD+ => NADP+. ATP + NAD+ <=> ADP + NADP+ (R00104, EC 2.7.1.23). Catalysed by NAD+ kinase: GXM21_06480.
Nicotinamide D-ribonucleotide => Nicotinamide-beta-riboside. Nicotinamide D-ribonucleotide + H2O <=> Nicotinamide-beta-riboside + Orthophosphate (R02323, EC 3.1.3.5). Catalysed by 5'/3'-nucleotidase: surE; 5'-nucleotidase / UDP-sugar diphosphatase: GXM21_02735.
Nicotinamide-beta-riboside <=> Nicotinamide. Nicotinamide-beta-riboside + Orthophosphate <=> Nicotinamide + alpha-D-Ribose 1-phosphate (R02294, EC 2.4.2.1). Catalysed by purine-nucleoside phosphorylase: deoD.

The pathway described above: Nicotinate and nicotinamide metabolism - Megamonas funiformis
KEGG pathway mfun00760
Class: Metabolism > Metabolism of cofactors and vitamins

[Modules complete in this genome]
NAD biosynthesis, aspartate => quinolinate => NAD (M00115)
